Organism: Thiorhodovibrio frisius. Proteins placed by automatic annotation (unreviewed entries).

Sub-pathway: L-homoserine from L-aspartate
Step 1 of 3: aspartate kinase (EC 2.7.2.4). Genes: Thi970DRAFT_01211 (H8YYL4)
  L-aspartate + ATP = 4-phospho-L-aspartate + ADP [RHEA:23776]
Step 2 of 3: aspartate-semialdehyde dehydrogenase (EC 1.2.1.11). Genes: Thi970DRAFT_04973 (H8Z8P6)
  L-aspartate 4-semialdehyde + phosphate + NADP(+) = 4-phospho-L-aspartate + NADPH + H(+) [RHEA:24284]
Step 3 of 3: homoserine dehydrogenase (EC 1.1.1.3). Genes: Thi970DRAFT_00830 (H8YXK1)
  L-homoserine + NAD(+) = L-aspartate 4-semialdehyde + NADH + H(+) [RHEA:15757]

Sub-pathway: O-succinyl-L-homoserine from L-homoserine
Step 1 of 1: homoserine O-succinyltransferase (EC 2.3.1.46). Genes: metAS (Thi970DRAFT_01153, H8YYF6)
  L-homoserine + succinyl-CoA = O-succinyl-L-homoserine + CoA [RHEA:22008]

Sub-pathway: L-homocysteine from O-succinyl-L-homoserine
Step 1 of 1. Genes: metZ (Thi970DRAFT_04962, H8Z8N5)
  O-succinyl-L-homoserine + hydrogen sulfide = L-homocysteine + succinate [RHEA:27826]

Sub-pathway: L-methionine from L-homocysteine (MetH route)
Step 1 of 1: methionine synthase (EC 2.1.1.13). Genes: Thi970DRAFT_03536 (H8Z7S6)
  (6S)-5-methyl-5,6,7,8-tetrahydrofolate + L-homocysteine = (6S)-5,6,7,8-tetrahydrofolate + L-methionine [RHEA:11172]

Pathway: L-methionine biosynthesis via de novo pathway (amino-acid biosynthesis) in Thiorhodovibrio frisius.
